EMBL GEMs Sphingomonas phyllosphaerae FA2: Lysine metabolism
Organism: Sphingomonas phyllosphaerae FA2
15 reactions and 6 genes.
The model file names no subsystems; reactions are grouped by the subsystem or pathway that their identifiers have in BiGG, VMH, KEGG or MetaCyc, so a group may be only a fragment of its pathway.

1. Lysine oxygenase (LYSMO), EC 1.13.12.2
   L-Lysine + O2 -> CO2 + H+ + H2O + 5-Aminopentanamide  (cytosol)

2. APENTAMAH, EC 3.5.1.30
   H2O + 5-Aminopentanamide -> 5-Aminopentanoate + Ammonia  (cytosol)

3. 5-aminopentanoate:2-oxoglutarate aminotransferase (APTNAT), EC 2.6.1.48
   2-Oxoglutarate + 5-Aminopentanoate <-> L-Glutamate + 5-Oxopentanoate  (cytosol)

4. 2 aminoadipate transaminase (AATA), EC 2.6.1.39
   L-Glutamate + 2 Oxoadipate <-> 2-Oxoglutarate + L 2 Aminoadipate  (cytosol)

5. Glutarate-semialdehyde:NAD+ oxidoreductase (OXPTNDH), EC 1.2.1.20
   H2O + NAD+ + 5-Oxopentanoate -> 2 H+ + NADH + Glutarate  (cytosol)
   Genes: WP_028966226.1 or WP_028967370.1

6. Glutaryl-CoA synthetase (GLCOAS), EC 6.2.1.6
   ATP + CoA + Glutarate -> ADP + Phosphate + Glutaryl-CoA  (cytosol)
   Genes: WP_028966820.1

7. Lysine racemase (LYSRC), EC 5.1.1.9
   L-Lysine <-> D-Lysine  (cytosol)

8. D Lysinepyruvate aminotransferase (DLYSPYRAT)
   Pyruvate + D-Lysine <-> D-Alanine + 6-Amino-2-oxohexanoate  (cytosol)

9. PPD2CSPp spontaneous cyclization reaction (AOXHEXCYCL)
   6-Amino-2-oxohexanoate <-> H2O + Delta1-Piperideine-2-carboxylate  (cytosol)

10. L PipecolateNADP 2 oxidoreductase (1PPDCRc), EC 1.5.1.21
   H+ + NADPH + Delta1-Piperideine-2-carboxylate -> NADP+ + L-Pipecolate  (cytosol)
   Genes: WP_028965487.1

11. L Pipecolateoxygen 1 6 oxidoreductase (LPCOXc), EC 1.5.3.7
   O2 + L-Pipecolate -> H+ + Hydrogen peroxide + 2,3,4,5-Tetrahydropyridine-2-carboxylate  (cytosol)

12. AAPSAS (AADSACYCL), EC 1.2.1.31, 1.4.1.18
   H+ + H2O + 2,3,4,5-Tetrahydropyridine-2-carboxylate <-> L 2 Aminoadipate 6 semialdehyde  (cytosol)

13. L-aminoadipate-semialdehyde dehydrogenase (NADH) (AASAD3), EC 1.2.1.31
   H2O + NAD+ + L 2 Aminoadipate 6 semialdehyde -> 2 H+ + NADH + L 2 Aminoadipate  (cytosol)

14. 2 Oxoadipatelipoamde 2 oxidoreductase decarboxylating and acceptor succinylating (OXOADLR), EC 1.2.4.2
   H+ + 2 Oxoadipate + Lipoamide -> CO2 + S-Glutaryldihydrolipoamide  (cytosol)
   Genes: WP_028966822.1

15. Glutaryl CoAdihydrolipoamide S succinyltransferase (GLCOASYNT), EC 2.3.1.61
   CoA + S-Glutaryldihydrolipoamide -> Dihydrolipoamide + Glutaryl-CoA  (cytosol)
   Genes: WP_028966821.1

Genes: WP_028965487.1, WP_028966820.1, WP_028966821.1, WP_028966822.1, WP_028966226.1, WP_028967370.1